One subsystem of EMBL GEMs Bacillus selenitireducens MLS10, a genome-scale metabolic model of Bacillus selenitireducens MLS10: 67 reactions and 2 genes.
The model file names no subsystems; reactions are grouped by the subsystem or pathway that their identifiers have in BiGG, VMH, KEGG or MetaCyc, so a group may be only a fragment of its pathway.

1. 23cAMP transport via diffusion (extracellular to periplasm)
   2',3'-Cyclic AMP [extracellular space] ⇌ 2',3'-Cyclic AMP [periplasm]

2. 23cCMP transport via diffusion (extracellular to periplasm)
   2',3'-Cyclic CMP [extracellular space] ⇌ 2',3'-Cyclic CMP [periplasm]

3. 23cGMP transport via diffusion (extracellular to periplasm)
   2',3'-Cyclic GMP [extracellular space] ⇌ 2',3'-Cyclic GMP [periplasm]

4. 23cUMP transport via diffusion (extracellular to periplasm)
   2',3'-Cyclic UMP [extracellular space] ⇌ 2',3'-Cyclic UMP [periplasm]

5. 4-hydroxy-benzyl alcohol transport via diffusion (extracellular to periplasm)
   4-Hydroxy-benzyl alcohol [extracellular space] ⇌ 4-Hydroxy-benzyl alcohol [periplasm]
   Genes: WP_013172212.1

6. Acetate transport via diffusion (extracellular to periplasm)
   Acetate [extracellular space] ⇌ Acetate [periplasm]
   Genes: WP_013172212.1

7. L-arginine transport via diffusion (extracellular to periplasm)
   L-Arginine [extracellular space] ⇌ L-Arginine [periplasm]

8. L-aspartate transport via diffusion (extracellular to periplasm)
   L-Aspartate [extracellular space] ⇌ L-Aspartate [periplasm]

9. Butyrate transport via diffusion (extracellular to periplasm)
   Butyrate (n-C4:0) [extracellular space] ⇌ Butyrate (n-C4:0) [periplasm]
   Genes: WP_013172212.1

10. Calcium (Ca+2) transport via diffusion (extracellular to periplasm), EC 3.6.3.8
   Calcium [extracellular space] ⇌ Calcium [periplasm]
   Genes: WP_013172212.1

11. Cadmium (Cd+2) transport via diffusion (extracellular to periplasm)
   Cadmium [extracellular space] ⇌ Cadmium [periplasm]
   Genes: WP_013172212.1

12. Chloride (Cl-1) transport via diffusion (extracellular to periplasm)
   Chloride [extracellular space] ⇌ Chloride [periplasm]
   Genes: WP_013172212.1

13. CO2 transport via diffusion (extracellular to periplasm)
   CO2 [extracellular space] ⇌ CO2 [periplasm]
   Genes: WP_013172212.1

14. Cobalt (Co+2) transport via diffusion (extracellular to periplasm)
   Co2+ [extracellular space] ⇌ Co2+ [periplasm]
   Genes: WP_013172212.1

15. L-carnitine transport via diffusion (extracellular to periplasm)
   L-Carnitine [extracellular space] ⇌ L-Carnitine [periplasm]

16. Copper (Cu+2) transport via diffusion (extracellular to periplasm)
   Cu2+ [extracellular space] ⇌ Cu2+ [periplasm]
   Genes: WP_013172212.1

17. D-Alanine transport via diffusion (extracellular to periplasm)
   D-Alanine [extracellular space] ⇌ D-Alanine [periplasm]

18. D-arabinose transport via diffusion (extracellular to periplasm)
   D Arabinose [extracellular space] ⇌ D Arabinose [periplasm]
   Genes: WP_013173833.1

19. Decanoate transport via diffusion (extracellular to periplasm)
   Decanoate (n-C10:0) [extracellular space] ⇌ Decanoate (n-C10:0) [periplasm]

20. Ethanol transport via diffusion (extracellular to periplasm)
   Ethanol [extracellular space] ⇌ Ethanol [periplasm]
   Genes: WP_013172212.1

21. Iron (II) transport via diffusion (extracellular to periplasm)
   Fe2+ [extracellular space] ⇌ Fe2+ [periplasm]
   Genes: WP_013172212.1

22. Iron (III) transport via diffusion (extracellular to periplasm)
   Fe3+ [extracellular space] ⇌ Fe3+ [periplasm]
   Genes: WP_013172212.1

23. Formate transport via diffusion (extracellular to periplasm)
   Formate [extracellular space] ⇌ Formate [periplasm]
   Genes: WP_013172212.1

24. Glucose transport via diffusion (extracellular to periplasm)
   D-Glucose [extracellular space] ⇌ D-Glucose [periplasm]

25. D-glucuronat transport via diffusion (extracellular to periplasm)
   D-Glucuronate [extracellular space] ⇌ D-Glucuronate [periplasm]
   Genes: WP_013172212.1

26. Glycerol transport via diffusion (extracellular to periplasm)
   Glycerol [extracellular space] ⇌ Glycerol [periplasm]
   Genes: WP_013172212.1

27. Guanosine transport via diffusion (extracellular to periplasm)
   Guanosine [extracellular space] ⇌ Guanosine [periplasm]

28. H2O transport via diffusion (extracellular to periplasm)
   H2O [extracellular space] ⇌ H2O [periplasm]
   Genes: WP_013172212.1 (can also be spontaneous)

29. H2s transport via diffusion (extracellular to periplasm)
   Hydrogen sulfide [extracellular space] ⇌ Hydrogen sulfide [periplasm]

30. Hydrogen transport via diffusion (extracellular to periplasm)
   H2 [extracellular space] ⇌ H2 [periplasm]
   Genes: WP_013172212.1

31. Mercury (Hg+2) transport via diffusion (extracellular to periplasm)
   Hg2+ [extracellular space] ⇌ Hg2+ [periplasm]

32. L-histidine transport via diffusion (extracellular to periplasm)
   L-Histidine [extracellular space] ⇌ L-Histidine [periplasm]

33. Proton transport via diffusion (extracellular to periplasm)
   H+ [extracellular space] ⇌ H+ [periplasm]
   Genes: WP_013172212.1

34. Hexanoate transport via diffusion (extracellular to periplasm)
   Hexanoate (n-C6:0) [extracellular space] ⇌ Hexanoate (n-C6:0) [periplasm]

35. Hypoxanthine transport via diffusion (extracellular to periplasm)
   Hypoxanthine [extracellular space] ⇌ Hypoxanthine [periplasm]
   Genes: WP_013172212.1

36. L-isoleucine transport via diffusion (extracellular to periplasm)
   L-Isoleucine [extracellular space] ⇌ L-Isoleucine [periplasm]
   Genes: WP_013172212.1

37. L-leucine transport via diffusion (extracellular to periplasm)
   L-Leucine [extracellular space] ⇌ L-Leucine [periplasm]
   Genes: WP_013172212.1

38. L-lysine transport via diffusion (extracellular to periplasm)
   L-Lysine [extracellular space] ⇌ L-Lysine [periplasm]
   Genes: WP_013172212.1

39. Malate transport via diffusion (extracellular to periplasm)
   L-Malate [extracellular space] ⇌ L-Malate [periplasm]

40. Methanol transport via diffusion (extracellular to periplasm)
   Methanol [extracellular space] ⇌ Methanol [periplasm]
   Genes: WP_013172212.1

41. Magnesium (Mg+2) transport via diffusion (extracellular to periplasm)
   Magnesium [extracellular space] ⇌ Magnesium [periplasm]
   Genes: WP_013172212.1

42. Molybdate transport via diffusion (extracellular to periplasm)
   Molybdate [extracellular space] ⇌ Molybdate [periplasm]
   Genes: WP_013172212.1

43. Methanesulfonate transport via diffusion (extracellular to periplasm)
   Methanesulfonate [extracellular space] ⇌ Methanesulfonate [periplasm]
   Genes: WP_013172212.1

44. Sodium transport via diffusion (extracellular to periplasm)
   Sodium [extracellular space] ⇌ Sodium [periplasm]
   Genes: WP_013172212.1

45. Ammonia transport via diffusion (extracellular to periplasm)
   Ammonium [extracellular space] ⇌ Ammonium [periplasm]
   Genes: WP_013172212.1 (can also be spontaneous)

46. Nickel transport via diffusion (extracellular to periplasm)
   Nickel [extracellular space] ⇌ Nickel [periplasm]
   Genes: WP_013172212.1

47. Nitrite transport via diffusion (extracellular to periplasm)
   Nitrite [extracellular space] ⇌ Nitrite [periplasm]
   Genes: WP_013172212.1

48. Nitrate transport via diffusion (extracellular to periplasm)
   Nitrate [extracellular space] ⇌ Nitrate [periplasm]
   Genes: WP_013172212.1

49. Octanoate transport via diffusion (extracellular to periplasm)
   Octanoate (n-C8:0) [extracellular space] ⇌ Octanoate (n-C8:0) [periplasm]

50. Ornithine transport via diffusion (extracellular to periplasm)
   Ornithine [extracellular space] ⇌ Ornithine [periplasm]

51. Phosphate transport via diffusion (extracellular to periplasm)
   Phosphate [extracellular space] ⇌ Phosphate [periplasm]
   Genes: WP_013172212.1

52. Propionate transport via diffusion
   Propionate (n-C3:0) [extracellular space] ⇌ Propionate (n-C3:0) [periplasm]
   Genes: WP_013172212.1

53. L-proline transport via diffusion (extracellular to periplasm)
   L-Proline [extracellular space] ⇌ L-Proline [periplasm]

54. Pyruvate transport via diffusion (extracellular to periplasm)
   Pyruvate [extracellular space] ⇌ Pyruvate [periplasm]
   Genes: WP_013172212.1

55. Ribose transport via diffusion (extracellular to periplasm)
   D-Ribose [extracellular space] ⇌ D-Ribose [periplasm]

56. Salicin transport transport via diffusion extracellular to periplasm
   Salicin [extracellular space] ⇌ Salicin [periplasm]
   Genes: WP_013173833.1

57. L-serine transport via diffusion (extracellular to periplasm)
   L-Serine [extracellular space] ⇌ L-Serine [periplasm]

58. Sulfite transport via diffusion (extracellular to periplasm)
   Sulfite [extracellular space] ⇌ Sulfite [periplasm]
   Genes: WP_013172212.1

59. Sulfate transport via diffusion (extracellular to periplasm)
   Sulfate [extracellular space] ⇌ Sulfate [periplasm]
   Genes: WP_013172212.1

60. Succinate transport via diffusion (extracellular to periplasm)
   Succinate [extracellular space] ⇌ Succinate [periplasm]

61. Sucrose transport transport via diffusion (extracellular to periplasm)
   Sucrose [extracellular space] ⇌ Sucrose [periplasm]

62. Taurine transport via diffusion (extracellular to periplasm)
   Taurine [extracellular space] ⇌ Taurine [periplasm]
   Genes: WP_013172212.1

63. L-threonine transport via diffusion (extracellular to periplasm)
   L-Threonine [extracellular space] ⇌ L-Threonine [periplasm]

64. Thiosulfate transport via diffusion (extracellular to periplasm)
   Thiosulfate [extracellular space] ⇌ Thiosulfate [periplasm]
   Genes: WP_013172212.1

65. L-valine transport via diffusion (extracellular to periplasm)
   L-Valine [extracellular space] ⇌ L-Valine [periplasm]
   Genes: WP_013172212.1

66. L-xylulose transport via diffusion (extracellular to periplasm)
   L-Xylulose [extracellular space] ⇌ L-Xylulose [periplasm]

67. Zinc (Zn+2) transport via diffusion (extracellular to periplasm)
   Zinc [extracellular space] ⇌ Zinc [periplasm]
   Genes: WP_013172212.1

Genes: WP_013172212.1, WP_013173833.1

Subsystem: Transport, Outer Membrane Porin